Organism: Nocardia uniformis. Proteins placed by automatic annotation (unreviewed entries).

Sub-pathway: sn-glycerol 3-phosphate from glycerol
Step 1 of 1: glycerol kinase (EC 2.7.1.30). Genes: glpK (HLB23_14835, A0A849C0Y1), glpK (HLB23_14850, A0A849C8D7), glpK (HLB23_33120, A0A849CEC0), glpK (HLB23_33130, A0A849CG47)
  glycerol + ATP = sn-glycerol 3-phosphate + ADP + H(+) [RHEA:21644]

Pathway: glycerol degradation via glycerol kinase pathway (polyol metabolism) in Nocardia uniformis.
